Organism: Mus musculus (translated from human by orthology)
Evidence: text mining, prediction, high-throughput screens or automatic expansion of pathway diagrams; not curated as such by hand

Text-mined or predicted regulation:
Transcription factors without a cited paper, each regulates transcription of [this gene product]: Bhlhe22 [ReMap, DoRothEA confidence D]; Ctcf, Egr1, Fos, Foxa1, Mitf, Stat1 [PAZAR, DoRothEA confidence D]

Target: Tmem86a
Identifier: Q9D8N3
Protein name: Lysoplasmalogenase TMEM86A